EMBL GEMs Phaeospirillum molischianum DSM 120, a genome-scale metabolic model of Phaeospirillum molischianum DSM 120: subsystems with one or two reactions
The model file names no subsystems; reactions are grouped by the subsystem or pathway that their identifiers have in BiGG, VMH, KEGG or MetaCyc, so a group may be only a fragment of its pathway.

- 2-Oxoglutarate + H+ + Isochorismate → 2-Succinyl-6-hydroxy-2,4-cyclohexadiene-1-carboxylate + CO2 + Pyruvate in the cytosol. 2 succinyl 6 hydroxy 2 4 cyclohexadiene 1 carboxylate synthase (EC 2.2.1.9, 2.5.1.64, 4.1.1.71), encoded by WP_002731184.1.
Subsystem: Ubiquinone and other terpenoid-quinone biosynthesis

- Succinyl-CoA + 3-Oxoadipate → 3-Oxoadipyl-CoA + Succinate in the cytosol. 3-oxoadipate CoA-transferase (EC 2.8.3.6), no gene assigned.
Subsystem: Aromatic Compounds Degradation, B Ketoadipate pathway

- CoA + 3-Oxoadipyl-CoA → Acetyl-CoA + Succinyl-CoA in the cytosol. 3-oxoadipyl-CoA thiolase (EC 2.3.1.174), encoded by WP_002730713.1.
Subsystem: Benzoate degradation

- 4-Aminobutanal + H2O + NADP+ → 4-Aminobutanoate + 2 H+ + NADPH in the cytosol. 4-Aminobutyraldehyde:NAD+ oxidoreductase (EC 1.2.1.3), encoded by WP_002728165.1.
Subsystem: Urea cycle and metabolism of amino groups

- H2O + NAD+ + 2-Hydroxy-5-carboxymethylmuconate-Semialdehyde → 2 H+ + NADH + 5-Carboxymethyl-2-hydroxymuconate in the cytosol. 4 carboxy 2 hydroxymuconate 6 semialdehyde dehydrogenase (EC 1.2.1.60), no gene assigned.
- 2-Hydroxyhepta-2-4-dienedioate ⇌ 2-Oxohept-3-ene-1,7-dioate in the cytosol. 2-hydroxyhepta-2,4-diene-1,7-dioate isomerase, encoded by WP_002727206.1.
Subsystem: Tyrosine metabolism

- H2O + Lactose-6-phosphate → D-Glucose + D-Galactose 6-phosphate in the cytosol. 6-phospho-beta-galactosidase, encoded by WP_002731080.1.
- D-Galactose 6-phosphate ⇌ D-Tagatose 6-phosphate in the cytosol. Galactose-6-phosphate isomerase, no gene assigned.
Subsystem: Galactose metabolism

- N-Acetyl-D-glucosamine 6-phosphate ⇌ N-Acetyl-D-glucosamine 1-phosphate in the cytosol. Phosphoacetylglucosamine mutase (EC 5.4.2.3), no gene assigned.
Subsystem: Aminosugars metabolism

- (S)-2-Acetolactate + H+ → CO2 + R Acetoin in the cytosol. Acetolactate decarboxylase (EC 4.1.1.5), encoded by WP_002728638.1.
Subsystem: Carbohydrate Metabolism

- ATP + CoA + Propionate (n-C3:0) → AMP + Propanoyl-CoA + Diphosphate in the cytosol. Acetyl-CoA synthase (propionate) (EC 6.2.1.17), encoded by WP_002725856.1 or WP_002726841.1 or WP_002727117.1.
Subsystem: Propanoate metabolism

- 5-amino-1-(5-phospho-D-ribosyl)imidazole + H2O → 4-Amino-5-hydroxymethyl-2-methylpyrimidine + Glycolaldehyde + 0.5 O2 + Phosphate in the cytosol. 4 amino 5 hydroxymethyl 2 methylpyrimidine synthetase, encoded by WP_002730287.1.
Subsystem: Coenzymes and prosthetic groups

- 5-amino-1-(5-phospho-D-ribosyl)imidazole + ATP + CO2 + H2O → 5-amino-1-(5-phospho-D-ribosyl)imidazole-4-carboxylate + ADP + 2 H+ + Phosphate in the cytosol. Phosphoribosylaminoimidazole carboxylase  ATP dependent, encoded by WP_002725226.1 and WP_081504421.1.
Subsystem: Purine metabolism (De novo)

- 5-amino-1-(5-phospho-D-ribosyl)imidazole + CO2 ⇌ 5-amino-1-(5-phospho-D-ribosyl)imidazole-4-carboxylate + H+ in the cytosol. Phosphoribosylaminoimidazole carboxylase (EC 4.1.1.21), encoded by WP_002725226.1 and WP_081504421.1.
Subsystem: IMP Biosynthesis

- Formaldehyde + H2O + NAD+ → Formate + 2 H+ + NADH in the cytosol. Aldehyde dehydrogenase  formaldehyde  NAD (EC 1.2.1.46), encoded by WP_002726737.1.
Subsystem: Redox Metabolism

- H2O + NAD+ + Indole 3 acetaldehyde → 2 H+ + NADH + Indole 3 acetate in the cytosol. Aldehyde dehydrogenase (indole-3-acetaldehyde, NAD) (EC 1.2.1.3), no gene assigned.
- 2-Oxoglutarate + L-Tryptophan ⇌ L-Glutamate + Indolepyruvate in the cytosol. Tryptophan transaminase (EC 2.6.1.27), encoded by WP_002726882.1.
Subsystem: Tryptophan metabolism

- Allantoin [extracellular space] + H+ [extracellular space] ⇌ Allantoin [cytosol] + H+ [cytosol]. Allantoin transport in via proton symport, no gene assigned.
- ATP + IDP → ADP + ITP in the cytosol. Nucleoside diphosphate kinase  ATPIDP (EC 2.7.4.6), no gene assigned.
Subsystem: Purine metabolism

- Betaine aldehyde + H2O + NAD+ → Glycine betaine + 2 H+ + NADH in the cytosol. Betaine-aldehyde dehydrogenase (EC 1.2.1.8), no gene assigned.
- Hydrogen sulfide + L-Serine → L-Cysteine + H2O in the cytosol. L-cysteine (EC 4.2.1.22), encoded by WP_002727926.1.
Subsystem: Glycine, serine and threonine metabolism

- Phosphate + Cellobiose ⇌ D-Glucose 1-phosphate + D-Glucose in the cytosol. Cellobiose phosphorylase (EC 2.4.1.20), encoded by WP_002730090.1.
Subsystem: Cellulose Metabolism

- Choline + NAD+ → Betaine aldehyde + H+ + NADH in the cytosol. Choline dehydrogenase (EC 1.1.1.1), encoded by WP_002726884.1 or WP_002728163.1.
Subsystem: Other Amino Acid Metabolism

- CTP + H+ + H2O → Ammonium + UTP in the cytosol. DCTP deaminase (EC 3.5.4.13), encoded by WP_002728116.1.
- H2O + UTP → H+ + Phosphate + UDP in the cytosol. Nucleoside-triphosphatase (UTP) (EC 3.6.1.5), encoded by WP_002730177.1.
Subsystem: Pyrimidine metabolism

- GTP + 3 H2O → Formate + 2 H+ + Diphosphate + 2 5 Diamino 6 hydroxy 4 5 phosphoribosylamino pyrimidine in the cytosol. GTP cyclohydrolase II, encoded by WP_002728873.1.
- H+ + H2O + 2 5 Diamino 6 hydroxy 4 5 phosphoribosylamino pyrimidine → 5-Amino-6-(5'-phosphoribosylamino)uracil + Ammonium in the cytosol. Diaminohydroxyphosphoribosylaminopyrimidine deaminase, encoded by WP_002729627.1 or WP_040567098.1.
Subsystem: Riboflavin metabolism

- 3 H+ + Malonyl-[acyl-carrier protein] + 2 NADPH + Octadecanoyl-ACP (n-C18:0ACP) → Acyl carrier protein + CO2 + H2O + 2 NADP+ + Eicosanoyl-ACP (n-C20:0) in the cytosol. Fatty acid biosynthesis (n-C20:0), no gene assigned.
Subsystem: Fatty acid synthesis

- D-Fructose 1-phosphate ⇌ Dihydroxyacetone phosphate + D-Glyceraldehyde in the cytosol. D Fructose 1 phosphate D glyceraldehyde 3 phosphate lyase (EC 4.1.2.13), encoded by WP_002728627.1.
- GTP + H+ + D-Mannose 1-phosphate → GDP-D-mannose + Diphosphate in the cytosol. Mannose 1 phosphate guanylyltransferase (EC 2.7.7.13), encoded by WP_002729588.1.
Subsystem: Fructose and mannose metabolism

- Glyoxylate + H2O + NAD+ → 2 H+ + NADH + Oxalate in the cytosol. Glyoxylate oxidase, encoded by WP_002728165.1.
Subsystem: Glyoxylate and dicarboxylate metabolism

- D-Glyceraldehyde + H2O + NAD+ → (R)-Glycerate + 2 H+ + NADH in the cytosol. D-Glyceraldehyde dehydrogenase (EC 1.2.1.3), encoded by WP_002728165.1.
Subsystem: Glycerolipid metabolism

- Glyoxylate + H+ + NADPH → Glycolate + NADP+ in the cytosol. Glycolate dehydrogenase (NADP) (EC 1.1.1.79), encoded by WP_002729446.1.
Subsystem: Glyoxylate Metabolism

- 2 Reduced glutathione + Hydrogen peroxide → Oxidized glutathione + 2 H2O in the cytosol. Glutathione peridoxase (EC 1.11.1.9), encoded by WP_002728675.1.
Subsystem: Glutathione metabolism

- 2 H+ + NADH + Hydroxylamine → H2O + NAD+ + Ammonium in the cytosol. Hydroxylamine reductase (EC 1.7.99.1), encoded by WP_002726481.1.
- Nitrate + Reduced thioredoxin → H2O + Nitrite + Oxidized thioredoxin in the cytosol. NTRARz, encoded by WP_002728840.1.
Subsystem: Nitrite metabolism

- Hydroxymethylglutaryl CoA → Acetoacetate + Acetyl-CoA in the cytosol. Hydroxymethylglutaryl-CoA lyase (EC 4.1.3.4), encoded by WP_002728153.1.
Subsystem: Terpenoid backbone biosynthesis

- H+ + NADPH + 0.5 O2 → H2O + NADP+ in the cytosol. Mehler reaction (EC 1.6.3.2), encoded by WP_002727569.1.
Subsystem: Photosynthesis

- CoA + NAD+ + Propanal ⇌ H+ + NADH + Propanoyl-CoA in the cytosol. Methylmalonate-semialdehyde dehydrogenase (propanol) (EC 1.2.1.87), no gene assigned.
Subsystem: 1 2 Propanediol Catabolism

- Maltoheptaose → Maltooligosyltrehalose in the cytosol. MOTS, no gene assigned.
- H2O + Maltooligosyltrehalose → Maltopentaose + Trehalose in the cytosol. MOTH, no gene assigned.
Subsystem: Sugar Metabolism

- H+ + Ammonia ⇌ Ammonium in the cytosol. Ammomnium proton dissociation, spontaneous (no gene).
Subsystem: Other

- ATP + H2O → ADP + H+ + Phosphate in the cytosol. Nucleoside-triphosphatase (ATP) (EC 3.6.4.9), encoded by WP_002729700.1 or WP_040566001.1.
- ATP + H2O → ADP + H+ + Phosphate in the cytosol. ATP maintenance requirement (EC 3.6.1.15, 3.6.1.3, 3.6.1.5), spontaneous (no gene).
Subsystem: Biomass and maintenance functions

- 5 H+ + Nitrite + 2 Ferredoxin (reduced form 4:2) → H2O + 2 Ferredoxin (oxidized form 4:2) + Hydroxylamine in the cytosol. Nitrite Reductase (hydroxylamine forming), no gene assigned.
Subsystem: Nitrate Reduction Pathway

- ATP [cytosol] + H2O [cytosol] + Ornithine [extracellular space] → ADP [cytosol] + H+ [cytosol] + Ornithine [cytosol] + Phosphate [cytosol]. Ornithine transport via ABC system (EC 3.6.3.21), no gene assigned.
Subsystem: ORN transport

- Chorismate + Ammonium → 4-amino-4-deoxychorismate + H2O in the cytosol. PABB (EC 2.6.1.85), encoded by WP_002728482.1.
Subsystem: Folate biosynthesis

- Phenylacetic acid [extracellular space] ⇌ Phenylacetic acid [periplasm]. Phenylacetic acid transport via outer membrane porin, no gene assigned.
Subsystem: Aromatic Acid Breakdown

- ATP + Diphosphate → ADP + Inorganic triphosphate in the cytosol. Polyphosphate kinase, encoded by WP_002728983.1 or WP_081504548.1.
- ATP + Phosphate → ADP + Diphosphate in the cytosol. Polyphosphate kinase, encoded by WP_002728983.1.
Subsystem: Respiration

- H+ [extracellular space] + Phenylpropanoate [extracellular space] ⇌ H+ [cytosol] + Phenylpropanoate [cytosol]. 3-phenylpropionate transport via proton symport, reversible, encoded by WP_002726658.1.
Subsystem: Putative Transporters

- ATP + N2-Formyl-N1-(5-phospho-D-ribosyl)glycinamide + L-Glutamine + H2O → ADP + 2-(Formamido)-N1-(5-phospho-D-ribosyl)acetamidine + L-Glutamate + 2 H+ + Phosphate in the cytosol. Phosphoribosylformylglycinamidine synthase (EC 6.3.5.3), encoded by WP_002726313.1 and WP_002729599.1 and WP_002729600.1.
- ATP + 2-(Formamido)-N1-(5-phospho-D-ribosyl)acetamidine → ADP + 5-amino-1-(5-phospho-D-ribosyl)imidazole + H+ + Phosphate in the cytosol. Phosphoribosylaminoimidazole synthetase (EC 6.3.3.1), encoded by WP_002725945.1.
Subsystem: Nucleotides and nucleic acids

- O2 + Pyridoxine → Hydrogen peroxide + Pyridoxal in the cytosol. Pyridoxine oxidase (EC 1.4.3.5), encoded by WP_002729871.1 or WP_002730067.1.
Subsystem: Vitamin B6 metabolism

- Fe2+ + Sirohydrochlorin 2 → 2 H+ + Siroheme in the cytosol. SHCHF2, encoded by WP_002729050.1.
Subsystem: Cofactor Metabolism

- D-Fructose 6-phosphate + UDPglucose → H+ + Sucrose 6-phosphate + UDP in the cytosol. Sucrose phosphate synthase (EC 2.4.1.14), encoded by WP_002729731.1.
Subsystem: Glycogen and sucrose metabolism

- Pyruvate + L-Serine ⇌ L-Alanine + Hydroxypyruvate in the cytosol. Serine-pyruvate aminotransferase (EC 2.6.1.51), encoded by WP_002731163.1.
Subsystem: Alanine, aspartate and glutamate metabolism

- H+ + NADPH + Succinyl-CoA ⇌ CoA + NADP+ + Succinic semialdehyde in the cytosol. Succinyl-coA reductase (NADPH) (EC 1.2.1.76), encoded by WP_002730988.1.
Subsystem: Oxidoreduction of electron transfer metabolites

- ATP [cytosol] + H2O [cytosol] + Succinate [extracellular space] → ADP [cytosol] + H+ [cytosol] + Phosphate [cytosol] + Succinate [cytosol]. Succinate transport via ABC system, encoded by WP_002727758.1.
Subsystem: SUCC transport

- 4 H+ + 3 NADPH + Sulfite → 3 H2O + Hydrogen sulfide + 3 NADP+ in the cytosol. Sulfite reductase  NADPH2 (EC 1.8.1.2), encoded by WP_002729867.1 or WP_002729868.1.
Subsystem: Phosphate and sulfur

- 8 H+ + Sulfite + 6 Reduced ferredoxin → 3 H2O + Hydrogen sulfide + 6 Oxidized ferredoxin in the cytosol. Ferredoxin-sulfite reductase (EC 1.8.7.1), no gene assigned.
Subsystem: Sulfur Cysteine and methionine metabolism

- DTDP-L-rhamnose + NADP+ ⇌ DTDP-4-dehydro-6-deoxy-L-mannose + H+ + NADPH in the cytosol. DTDP-4-dehydrorhamnose reductase (EC 1.1.1.133), encoded by WP_081504487.1.
Subsystem: Lipopolysaccharide biosynthesis

- Hydrogen peroxide + Reduced thioredoxin → 2 H2O + Oxidized thioredoxin in the cytosol. Hydrogen peroxide reductase (thioredoxin) (EC 1.11.1.16), encoded by (WP_002725357.1 and WP_002727756.1) or (WP_002727756.1 and WP_002728842.1).
Subsystem: Cofactor and Prosthetic Group Metabolism

- H2O + UDP-N-acetyl-D-glucosamine → N-Acetyl-D-mannosamine + H+ + UDP in the cytosol. UDP-N-acetyl-D-glucosamine 2-epimerase (Hydrolysis) (EC 5.1.3.7), encoded by WP_002731041.1.
Subsystem: Aminosugar metabolism